A KEGG organism pathway
Organism: Brevibacterium sp. CS2 (Prokaryotes > Bacteria > Actinomycetota > Brevibacterium)
Projected from a reference pathway through KEGG orthologs, so not all of it need apply to this organism.

Reaction sequence 1
1. Pyruvate + Thiamin diphosphate => 2-(alpha-Hydroxyethyl)thiamine diphosphate. Pyruvate + Thiamin diphosphate <=> 2-(alpha-Hydroxyethyl)thiamine diphosphate + CO2 (R00014, EC 1.2.4.1). Catalysed by pyruvate dehydrogenase E1 component: FDF13_03370, aceE (FDF13_10520).
2. 2-(alpha-Hydroxyethyl)thiamine diphosphate + Enzyme N6-(lipoyl)lysine <=> [Dihydrolipoyllysine-residue acetyltransferase] S-acetyldihydrolipoyllysine + Thiamin diphosphate (R03270, EC 1.2.4.1). Catalysed by pyruvate dehydrogenase E1 component: FDF13_03370, aceE.
3. [Dihydrolipoyllysine-residue acetyltransferase] S-acetyldihydrolipoyllysine <=> Acetyl-CoA + Enzyme N6-(dihydrolipoyl)lysine. Acetyl-CoA + Enzyme N6-(dihydrolipoyl)lysine <=> CoA + [Dihydrolipoyllysine-residue acetyltransferase] S-acetyldihydrolipoyllysine (R02569, EC 2.3.1.12). Catalysed by pyruvate dehydrogenase E2 component (dihydrolipoyllysine-residue acetyltransferase): sucB (FDF13_10810).
- Alternative to steps 1-3: Pyruvate => Acetyl-CoA. Pyruvate + CoA + NAD+ <=> Acetyl-CoA + CO2 + NADH + H+ (R00209, EC 1.2.1.104). Catalysed by pyruvate dehydrogenase E1 component: FDF13_03370, aceE; dihydrolipoyl dehydrogenase: lpdA (FDF13_10815); pyruvate dehydrogenase E2 component (dihydrolipoyllysine-residue acetyltransferase): sucB.
4. Enzyme N6-(dihydrolipoyl)lysine <=> Enzyme N6-(lipoyl)lysine. Enzyme N6-(dihydrolipoyl)lysine + NAD+ <=> Enzyme N6-(lipoyl)lysine + NADH + H+ (R07618, EC 1.8.1.4). Catalysed by dihydrolipoyl dehydrogenase: lpdA.

Further reactions
- Oxaloacetate <=> (S)-Malate. (S)-Malate + NAD+ <=> Oxaloacetate + NADH + H+ (R00342, EC 1.1.1.37). Catalysed by malate dehydrogenase: FDF13_12330.
- Phosphoenolpyruvate => Pyruvate. ATP + Pyruvate <=> ADP + Phosphoenolpyruvate (R00200, EC 2.7.1.40). Catalysed by pyruvate kinase: FDF13_09495, pyk (FDF13_11650).
- Acetyl phosphate => Acetate. Acetyl phosphate + H2O <=> Acetate + Orthophosphate (R00317, EC 3.6.1.7). Catalysed by acylphosphatase: FDF13_08765.
- Acetate <=> Acetyl adenylate. ATP + Acetate <=> Diphosphate + Acetyl adenylate (R00316, EC 6.2.1.1). Catalysed by acetyl-CoA synthetase: acs (FDF13_01260), FDF13_04010, acs (FDF13_09855).
- Acetyl adenylate <=> Acetyl-CoA. Acetyl adenylate + CoA <=> AMP + Acetyl-CoA (R00236, EC 6.2.1.1). Catalysed by acetyl-CoA synthetase: acs, FDF13_04010.
- Acetyl-CoA => Acetoacetyl-CoA. 2 Acetyl-CoA <=> CoA + Acetoacetyl-CoA (R00238, EC 2.3.1.9). Catalysed by acetyl-CoA C-acetyltransferase: FDF13_03140, FDF13_04990, FDF13_09485, FDF13_11270.
- Acetyl-CoA => (S)-Malate. (S)-Malate + CoA <=> Acetyl-CoA + H2O + Glyoxylate (R00472, EC 2.3.3.9). Catalysed by malate synthase: aceB (FDF13_02720), aceB (FDF13_13420).
- Pyruvate => Acetate. Pyruvate + Ubiquinone + H2O <=> Acetate + Ubiquinol + CO2 (R03145, EC 1.2.5.1). Catalysed by pyruvate dehydrogenase (quinone): poxB (FDF13_02865).
- Acetate <=> Acetyl-CoA. Succinyl-CoA + Acetate <=> Acetyl-CoA + Succinate (R10343, EC 2.8.3.18). Catalysed by succinyl-CoA:acetate CoA-transferase: FDF13_02500.
- Acetyl-CoA => Malonyl-CoA. ATP + Acetyl-CoA + HCO3- <=> ADP + Orthophosphate + Malonyl-CoA (R00742, EC 6.4.1.2). Catalysed by acetyl-CoA/propionyl-CoA/long-chain acyl-CoA carboxylase, biotin carboxylase, biotin carboxyl carrier protein: FDF13_08355.
- Acetyl-CoA => alpha-Isopropylmalate. alpha-Isopropylmalate + CoA <=> Acetyl-CoA + 3-Methyl-2-oxobutanoic acid + H2O (R01213, EC 2.3.3.13). Catalysed by 2-isopropylmalate synthase: leuA (FDF13_12315).
- Phosphoenolpyruvate => Pyruvate. Nucleoside triphosphate + Pyruvate <=> NDP + Phosphoenolpyruvate (R02320, EC 2.7.1.40). Catalysed by pyruvate kinase: FDF13_09495, pyk.
- Oxaloacetate <=> Phosphoenolpyruvate. GTP + Oxaloacetate <=> GDP + Phosphoenolpyruvate + CO2 (R00431, EC 4.1.1.32). Catalysed by phosphoenolpyruvate carboxykinase (GTP): FDF13_01600.
- Oxaloacetate <=> Phosphoenolpyruvate. ITP + Oxaloacetate <=> IDP + Phosphoenolpyruvate + CO2 (R00726, EC 4.1.1.32). Catalysed by phosphoenolpyruvate carboxykinase (GTP): FDF13_01600.
- (S)-Malate <=> Fumarate. (S)-Malate <=> Fumarate + H2O (R01082, EC 4.2.1.2). Catalysed by fumarate hydratase, class I: FDF13_04880; fumarate hydratase, class II: FDF13_08420.
- (S)-Malate <=> Oxaloacetate. (S)-Malate + FAD <=> Oxaloacetate + FADH2 (R01257, EC 1.1.5.4). Catalysed by malate dehydrogenase (quinone): FDF13_01550.
- (S)-Lactate => Pyruvate. (S)-Lactate + 2 Ferricytochrome c <=> Pyruvate + 2 Ferrocytochrome c + 2 H+ (R00196, EC 1.1.2.3). Catalysed by L-lactate dehydrogenase (cytochrome): FDF13_04845.
- Ethanol <=> Acetaldehyde. Ethanol + NADP+ <=> Acetaldehyde + NADPH + H+ (R00746, EC 1.1.1.2). Catalysed by alcohol dehydrogenase (NADP+): FDF13_02610.
- Acetaldehyde <=> Acetate. Acetaldehyde + NAD+ + H2O <=> Acetate + NADH + H+ (R00710, EC 1.2.1.3). Catalysed by aldehyde dehydrogenase (NAD+): FDF13_05535, FDF13_06180.
- Acetaldehyde <=> Acetate. Acetaldehyde + NADP+ + H2O <=> Acetate + NADPH + H+ (R00711, EC 1.2.1.-). Catalysed by aldehyde dehydrogenase: FDF13_06835.
- Ethanol <=> Acetaldehyde. Ethanol + NAD+ <=> Acetaldehyde + NADH + H+ (R00754, EC 1.1.1.1). Catalysed by alcohol dehydrogenase, propanol-preferring: FDF13_02370, adhP (FDF13_06840), FDF13_09600, FDF13_14005.
- (R)-S-Lactoylglutathione => (R)-Lactate. (R)-S-Lactoylglutathione + H2O <=> Glutathione + (R)-Lactate (R01736, EC 3.1.2.6). Catalysed by hydroxyacylglutathione hydrolase: FDF13_11915.

Compounds on the reference map, across all species
Pyruvate; Acetyl-CoA; Acetate; Oxaloacetate; Succinate; Formate; Thiamin diphosphate; Phosphoenolpyruvate; Malonyl-CoA; Acetaldehyde; Fumarate; (S)-Malate; (S)-Lactate; Acetyl phosphate; (R)-Lactate; Acetoacetyl-CoA; (S)-Lactaldehyde; Ethanol; Methylglyoxal; (R)-Lactaldehyde; (R)-2-Hydroxybutane-1,2,4-tricarboxylate; (R)-2-Ethylmalate; alpha-Isopropylmalate; Acetylenedicarboxylate; (R)-S-Lactoylglutathione; 2-Hydroxyethylenedicarboxylate; 2-(alpha-Hydroxyethyl)thiamine diphosphate; Acetyl adenylate; 2-Propylmalate; Enzyme N6-(lipoyl)lysine; Enzyme N6-(dihydrolipoyl)lysine; [Dihydrolipoyllysine-residue acetyltransferase] S-acetyldihydrolipoyllysine

This pathway is Pyruvate metabolism - Brevibacterium sp. CS2.
KEGG pathway bri00620
Class: Metabolism > Carbohydrate metabolism

Modules complete in this genome
- Pyruvate oxidation, pyruvate => acetyl-CoA (M00307)

Related pathways
- Glycolysis / Gluconeogenesis; Citrate cycle (TCA cycle); Fatty acid biosynthesis; Alanine, aspartate and glutamate metabolism; Glycine, serine and threonine metabolism; Valine, leucine and isoleucine biosynthesis; Lysine biosynthesis; Glyoxylate and dicarboxylate metabolism; Propanoate metabolism; Butanoate metabolism; Nicotinate and nicotinamide metabolism
